One subsystem of KBase model GCF_000340795.1, a genome-scale metabolic model of Candidatus Kinetoplastidibacterium desouzai TCC079E: 5 reactions and 5 genes.
The model file names no subsystems; reactions are grouped by the subsystem or pathway that their identifiers have in BiGG, VMH, KEGG or MetaCyc, so a group may be only a fragment of its pathway.

- Glyceraldehyde3-phosphate + Sedoheptulose7-phosphate <=> D-fructose-6-phosphate + D-Erythrose4-phosphate in the cytosol. sedoheptulose-7-phosphate:D-glyceraldehyde-3-phosphate glyceronetransferase (EC 2.2.1.2), encoded by CDSE_RS00725.
- Glyceraldehyde3-phosphate + Sedoheptulose7-phosphate <=> ribose-5-phosphate + D-Xylulose5-phosphate in the cytosol. Sedoheptulose-7-phosphate:D-glyceraldehyde-3-phosphate glycolaldehyde transferase (EC 2.2.1.1), encoded by CDSE_RS00645.
- ribose-5-phosphate <=> D-Ribulose5-phosphate in the cytosol. D-ribose-5-phosphate aldose-ketose-isomerase (EC 5.3.1.6), encoded by CDSE_RS01040.
- D-Ribulose5-phosphate <=> D-Xylulose5-phosphate in the cytosol. D-Ribulose-5-phosphate 3-epimerase (EC 5.1.3.1), encoded by CDSE_RS00225.
- ATP + ribose-5-phosphate <=> AMP + H+ + PRPP in the cytosol. ATP:D-ribose-5-phosphate diphosphotransferase (EC 2.7.6.1), encoded by CDSE_RS00495.

Genes: CDSE_RS01040, CDSE_RS00225, CDSE_RS00725, CDSE_RS00495, CDSE_RS00645

Subsystem: Pentose phosphate pathway